L-isoleucine biosynthesis in Mangrovibacterium diazotrophicum

Class: Amino-acid biosynthesis. Proteins placed by automatic annotation (unreviewed entries).

Sub-pathway: 2-oxobutanoate from L-threonine
Step 1 of 1: threonine ammonia-lyase (EC 4.3.1.19). Genes: ilvA (BC643_3131, A0A419WBE7)
  L-threonine = 2-oxobutanoate + NH4(+) [RHEA:22108]

Sub-pathway: L-isoleucine from 2-oxobutanoate
Step 1 of 4: acetolactate synthase (EC 2.2.1.6). Genes: BC643_3869 (A0A419VXA2), BC643_3868 (A0A419VXA5)
  2 pyruvate + H(+) = (2S)-2-acetolactate + CO2 [RHEA:25249]
Step 2 of 4: ketol-acid reductoisomerase (NADP(+)) (EC 1.1.1.86); ketol-acid reductoisomerase [NAD(P)(+)] (EC 1.1.1.383). Genes: ilvC (BC643_3866, A0A419VXF5)
  (2R)-2,3-dihydroxy-3-methylbutanoate + NADP(+) = (2S)-2-acetolactate + NADPH + H(+) [RHEA:22068]
  (2R,3R)-2,3-dihydroxy-3-methylpentanoate + NADP(+) = (S)-2-ethyl-2-hydroxy-3-oxobutanoate + NADPH + H(+) [RHEA:13493]
Step 3 of 4: dihydroxy-acid dehydratase (EC 4.2.1.9). Genes: ilvD (BC643_3870, A0A419VXB1)
  (2R)-2,3-dihydroxy-3-methylbutanoate = 3-methyl-2-oxobutanoate + H2O [RHEA:24809]
  (2R,3R)-2,3-dihydroxy-3-methylpentanoate = (S)-3-methyl-2-oxopentanoate + H2O [RHEA:27694]
Step 4 of 4: branched-chain-amino-acid transaminase (EC 2.6.1.42). Genes: BC643_2768 (A0A419WAB0)
  L-isoleucine + 2-oxoglutarate = (S)-3-methyl-2-oxopentanoate + L-glutamate [RHEA:24801]
  L-leucine + 2-oxoglutarate = 4-methyl-2-oxopentanoate + L-glutamate [RHEA:18321]
  L-valine + 2-oxoglutarate = 3-methyl-2-oxobutanoate + L-glutamate [RHEA:24813]
